Organism: Rattus norvegicus (translated from human by orthology)
Evidence: text mining, prediction, high-throughput screens or automatic expansion of pathway diagrams; not curated as such by hand

Text-mined or predicted regulation:
1. Transcription factors without a cited paper, each regulates transcription of [this gene product]: A6IHU9, E2f4, Egr1, Gata2, Gata3, Hnf4a, Prdm14 [PAZAR, DoRothEA confidence D]; Batf, Esr1 [ENCODE-proximal]; Ebf1, Ep300, Mef2a, Spi1 [ENCODE-distal]; Foxa1, Tfap2c [ARACNe-GTEx, PAZAR, DoRothEA confidence D]; Mbd2 [ReMap, DoRothEA confidence D]

Target: A0A0G2JSJ1
Identifier: A0A0G2JSJ1